EMBL GEMs Acinetobacter larvae BRTC 1: Aromatic Compounds Degradation, B Ketoadipate pathway
Organism: Acinetobacter larvae BRTC 1
6 reactions and 6 genes.
The model file names no subsystems; reactions are grouped by the subsystem or pathway that their identifiers have in BiGG, VMH, KEGG or MetaCyc, so a group may be only a fragment of its pathway.

1. Catechol 1,2-dioxygenase;, EC 1.13.11.1
   O2 + Catechol → 2 H+ + Cis,cis-Muconate  (cytosol)
   Genes: WP_067553519.1

2. Muconate cycloisomerase, EC 5.5.1.1
   H+ + Cis,cis-Muconate ⇌ Mucolactone  (cytosol)
   Genes: WP_067553536.1

3. Mucolactone isomerase, EC 5.3.3.4
   Mucolactone ⇌ 5-Oxo-4,5-dihydrofuran-2-acetate  (cytosol)
   Genes: WP_067553534.1

4. 3-oxoadipate enol-lactone hydrolase, EC 3.1.1.24
   H2O + 5-Oxo-4,5-dihydrofuran-2-acetate → H+ + 3-Oxoadipate  (cytosol)
   Genes: WP_067553529.1

5. 3-oxoadipate CoA-transferase, EC 2.8.3.6
   Succinyl-CoA + 3-Oxoadipate → 3-Oxoadipyl-CoA + Succinate  (cytosol)
   Genes: WP_067553531.1 and WP_067553532.1

6. Dehydroshikimate dehydratase, EC 4.2.1.118
   3-Dehydroshikimate → H2O + 3,4-Dihydroxybenzoate  (cytosol)

Genes: WP_067553531.1, WP_067553532.1, WP_067553519.1, WP_067553536.1, WP_067553534.1, WP_067553529.1